AMP biosynthesis via salvage pathway in Winogradskyella psychrotolerans RS-3

Class: Purine metabolism. Proteins placed by automatic annotation (unreviewed entries).

Sub-pathway: AMP from ADP
Step 1 of 1: adenylate kinase (EC 2.7.4.3). Genes: adk (ADIWIN_1897, S7VST4)
  AMP + ATP = 2 ADP [RHEA:12973]
